Histidine biosynthesis in Pseudoglutamicibacter albus UMB0715

Genome GCF_002871855.1 (Actinomycetota); 9 of 11 orthologous groups present.

- PrsA, Phosphoribosylpyrophosphate synthetase (COG0462; EC 2.7.6.1): CJ193_RS02785 (WP_101630237.1, 326 aa)
- HisG, ATP phosphoribosyltransferase (COG0040; EC 2.4.2.17): CJ193_RS01595 (WP_180754726.1, 281 aa)
- HisI2, Phosphoribosyl-ATP pyrophosphohydrolase (COG0140; EC 3.6.1.31): CJ193_RS01600 (WP_101630043.1, 87 aa)
- HisI1, Phosphoribosyl-AMP cyclohydrolase (COG0139; EC 3.5.4.19): CJ193_RS01580 (WP_101630143.1, 128 aa)
- HisA, Phosphoribosylformimino-5-aminoimidazole carboxamide ribonucleotide (ProFAR) isomerase (COG0106; EC 5.3.1.16): CJ193_RS02190 (WP_101630741.1, 251 aa)
- HisF, Imidazole glycerol-phosphate, synthase subunit (COG0107; EC 4.3.2.10): CJ193_RS01590 (WP_101630045.1, 256 aa)
- HisH, Imidazole glycerol-phosphate synthase, glutamine amidotransferase subunit (COG0118; EC 4.3.2.10): CJ193_RS02200 (WP_101630740.1, 214 aa)
- HisB2, Imidazole glycerol-phosphate dehydratase (COG0131; EC 4.2.1.19): CJ193_RS02205 (WP_101630739.1, 206 aa)
- HisD, Histidinol dehydrogenase (COG0141; EC 1.1.1.23): CJ193_RS08635 (WP_101629607.1, 448 aa)
Not found in this genome: HisB1/GmhB (COG0241), HIS2 (COG1387)
